A KEGG organism pathway
Organism: Streptomyces goshikiensis (Prokaryotes > Bacteria > Actinomycetota > Streptomyces)
Projected from a reference pathway through KEGG orthologs, so not all of it need apply to this organism.

## Genes
* rpsA (PET44_08705): 30S ribosomal protein S1 [K02945]
* rpsB (PET44_23610): 30S ribosomal protein S2 [K02967]
* rpsC (PET44_19465): 30S ribosomal protein S3 [K02982]
* rpsD (PET44_06450): 30S ribosomal protein S4 [K02986]
* rpsE (PET44_19520): 30S ribosomal protein S5 [K02988]
* rpsF (PET44_16410): 30S ribosomal protein S6 [K02990]
* rpsG (PET44_19410): 30S ribosomal protein S7 [K02992]
* rpsH (PET44_19505): 30S ribosomal protein S8 [K02994]
* rpsI (PET44_19600): 30S ribosomal protein S9 [K02996]
* rpsJ (PET44_19430): 30S ribosomal protein S10 [K02946]
* rpsK (PET44_19565): 30S ribosomal protein S11 [K02948]
* rpsL (PET44_19405): 30S ribosomal protein S12 [K02950]
* rpsM (PET44_19560): 30S ribosomal protein S13 [K02952]
* PET44_19500: type Z 30S ribosomal protein S14 [K02954]
* rpsN (PET44_28445): 30S ribosomal protein S14 [K02954]
* rpsO (PET44_23950): 30S ribosomal protein S15 [K02956]
* rpsP (PET44_23525): 30S ribosomal protein S16 [K02959]
* rpsQ (PET44_19480): 30S ribosomal protein S17 [K02961]
* rpsR (PET44_16400): 30S ribosomal protein S18 [K02963]
* rpsR (PET44_28420): 30S ribosomal protein S18 [K02963]
* rpsS (PET44_19455): 30S ribosomal protein S19 [K02965]
* rpsT (PET44_11230): 30S ribosomal protein S20 [K02968]
* rplA (PET44_19335): 50S ribosomal protein L1 [K02863]
* rplB (PET44_19450): 50S ribosomal protein L2 [K02886]
* rplC (PET44_19435): 50S ribosomal protein L3 [K02906]
* rplD (PET44_19440): 50S ribosomal protein L4 [K02926]
* rplE (PET44_19495): 50S ribosomal protein L5 [K02931]
* rplF (PET44_19510): 50S ribosomal protein L6 [K02933]
* rplL (PET44_19355): 50S ribosomal protein L7/L12 [K02935]
* PET44_00960: ribosomal protein L7/L12 [K02935]
* rplI (PET44_16395): 50S ribosomal protein L9 [K02939]
* rplJ (PET44_19350): 50S ribosomal protein L10 [K02864]
* rplK (PET44_19330): 50S ribosomal protein L11 [K02867]
* rplM (PET44_19595): 50S ribosomal protein L13 [K02871]
* rplN (PET44_19485): 50S ribosomal protein L14 [K02874]
* rplO (PET44_19530): 50S ribosomal protein L15 [K02876]
* rplP (PET44_19470): 50S ribosomal protein L16 [K02878]
* rplQ (PET44_19575): 50S ribosomal protein L17 [K02879]
* rplR (PET44_19515): 50S ribosomal protein L18 [K02881]
* rplS (PET44_23545): 50S ribosomal protein L19 [K02884]
* rplT (PET44_06960): 50S ribosomal protein L20 [K02887]
* rplU (PET44_11385): 50S ribosomal protein L21 [K02888]
* rplV (PET44_19460): 50S ribosomal protein L22 [K02890]
* rplW (PET44_19445): 50S ribosomal protein L23 [K02892]
* rplX (PET44_19490): 50S ribosomal protein L24 [K02895]
* PET44_13515: 50S ribosomal protein L25/general stress protein Ctc [K02897]
* rpmA (PET44_11380): 50S ribosomal protein L27 [K02899]
* rpmB (PET44_23350): 50S ribosomal protein L28 [K02902]
* rpmB (PET44_28440): 50S ribosomal protein L28 [K02902]
* rpmC (PET44_19475): 50S ribosomal protein L29 [K02904]
* rpmD (PET44_19525): 50S ribosomal protein L30 [K02907]
* rpmE (PET44_22250): 50S ribosomal protein L31 [K02909]
* PET44_28430: type B 50S ribosomal protein L31 [K02909]
* rpmF (PET44_23385): 50S ribosomal protein L32 [K02911]
* rpmF (PET44_28415): 50S ribosomal protein L32 [K02911]
* rpmG (PET44_19270): 50S ribosomal protein L33 [K02913]
* rpmG (PET44_28435): 50S ribosomal protein L33 [K02913]
* rpmH (PET44_16535): 50S ribosomal protein L34 [K02914]
* rpmI (PET44_06965): 50S ribosomal protein L35 [K02916]
* rpmJ (PET44_19555): 50S ribosomal protein L36 [K02919]
* PET44_05695: 16S ribosomal RNA [K01977]
* PET44_05690: 23S ribosomal RNA [K01980]

This pathway is Ribosome - Streptomyces goshikiensis.
KEGG pathway sgk03010
Class: Genetic Information Processing > Translation
